NAD(+) biosynthesis in Thermococcus gorgonarius

Class: Cofactor biosynthesis. Proteins placed by automatic annotation (unreviewed entries).

Sub-pathway: NAD(+) from deamido-NAD(+) (ammonia route)
Step 1 of 1: NAD(+) synthase (EC 6.3.1.5). Genes: nadE (A3K92_07565, A0A2Z2MHA5)
  deamido-NAD(+) + NH4(+) + ATP = AMP + diphosphate + NAD(+) + H(+) [RHEA:21188]

Sub-pathway: NAD(+) from nicotinamide D-ribonucleotide
Step 1 of 1: nicotinamide-nucleotide adenylyltransferase (EC 2.7.7.1). Genes: A3K92_02430 (A0A2Z2M5R2)
  beta-nicotinamide D-ribonucleotide + ATP + H(+) = diphosphate + NAD(+) [RHEA:21360]

Sub-pathway: iminoaspartate from L-aspartate (oxidase route)
Step 1 of 1: L-aspartate oxidase (EC 1.4.3.16). Genes: A3K92_06175 (A0A2Z2M9B5)
  L-aspartate + O2 = iminosuccinate + H2O2 [RHEA:25876]

Sub-pathway: nicotinate D-ribonucleotide from nicotinate
Step 1 of 1: nicotinate phosphoribosyltransferase (EC 6.3.4.21). Genes: A3K92_06965 (A0A2Z2M5I2)
  5-phospho-alpha-D-ribose 1-diphosphate + nicotinate + ATP + H2O = nicotinate beta-D-ribonucleotide + ADP + phosphate + diphosphate [RHEA:36163]

Sub-pathway: quinolinate from iminoaspartate
Step 1 of 1: quinolinate synthase (EC 2.5.1.72). Genes: nadA (A3K92_06110, A0A2Z2M676)
  iminosuccinate + dihydroxyacetone phosphate = quinolinate + phosphate + 2 H2O + H(+) [RHEA:25888]

Sub-pathway: nicotinate D-ribonucleotide from quinolinate
Step 1 of 1: nicotinate-nucleotide diphosphorylase (carboxylating) (EC 2.4.2.19). Genes: A3K92_06100 (A0A2Z2MAX4)
  nicotinate beta-D-ribonucleotide + CO2 + diphosphate = quinolinate + 5-phospho-alpha-D-ribose 1-diphosphate + 2 H(+) [RHEA:12733]
